Traes_1BS_92EA1F290 targets (part 1 of 3)
Triticum aestivum, PlantRegMap

Genes with the motif in their promoter (2521):
EPlTAEG00000000045, EPlTAEG00000000127, EPlTAEG00000000129, EPlTAEG00000000158, EPlTAEG00000000193, EPlTAEG00000000231, EPlTAEG00000000243, EPlTAEG00000000568, EPlTAEG00000000575, EPlTAEG00000000630, EPlTAEG00000000633, EPlTAEG00000000641, EPlTAEG00000000652, EPlTAEG00000000713, EPlTAEG00000000739, EPlTAEG00000000862, EPlTAEG00000000928, EPlTAEG00000001010, EPlTAEG00000001143, EPlTAEG00000001181, EPlTAEG00000001269, EPlTAEG00000001309, EPlTAEG00000001376, EPlTAEG00000001393, EPlTAEG00000001504,
EPlTAEG00000001539, EPlTAEG00000001566, EPlTAEG00000001680, EPlTAEG00000001696, EPlTAEG00000001749, EPlTAEG00000001833, EPlTAEG00000001962, EPlTAEG00000002057, EPlTAEG00000002175, EPlTAEG00000002202, EPlTAEG00000002305, EPlTAEG00000002338, EPlTAEG00000002442, EPlTAEG00000002550, EPlTAEG00000002578, EPlTAEG00000002666, EPlTAEG00000003026, EPlTAEG00000003035, EPlTAEG00000003134, EPlTAEG00000003287, EPlTAEG00000003293, EPlTAEG00000003361, EPlTAEG00000003534, EPlTAEG00000003915, EPlTAEG00000003946,
EPlTAEG00000003988, EPlTAEG00000004090, EPlTAEG00000004528, EPlTAEG00000004628, EPlTAEG00000004700, EPlTAEG00000004725, EPlTAEG00000004982, EPlTAEG00000005117, EPlTAEG00000005296, EPlTAEG00000005302, EPlTAEG00000005321, EPlTAEG00000005398, EPlTAEG00000005411, EPlTAEG00000005539, EPlTAEG00000005723, EPlTAEG00000005879, EPlTAEG00000006022, EPlTAEG00000006202, EPlTAEG00000006217, EPlTAEG00000006336, EPlTAEG00000006384, EPlTAEG00000006408, EPlTAEG00000006433, EPlTAEG00000006619, EPlTAEG00000006658,
EPlTAEG00000006688, EPlTAEG00000006718, EPlTAEG00000007003, EPlTAEG00000007024, EPlTAEG00000007035, EPlTAEG00000007052, EPlTAEG00000007095, EPlTAEG00000007105, EPlTAEG00000007256, EPlTAEG00000007276, EPlTAEG00000007443, EPlTAEG00000007481, EPlTAEG00000007561, EPlTAEG00000007586, EPlTAEG00000007624, EPlTAEG00000007653, EPlTAEG00000007706, EPlTAEG00000007722, EPlTAEG00000007891, EPlTAEG00000008286, EPlTAEG00000008350, EPlTAEG00000008618, EPlTAEG00000008650, EPlTAEG00000008681, EPlTAEG00000008784,
EPlTAEG00000008796, EPlTAEG00000008856, EPlTAEG00000008943, EPlTAEG00000009044, EPlTAEG00000009072, EPlTAEG00000009118, EPlTAEG00000009153, EPlTAEG00000009198, EPlTAEG00000009220, EPlTAEG00000009456, EPlTAEG00000009504, EPlTAEG00000009677, EPlTAEG00000009690, EPlTAEG00000010140, TRAES3BF000900020CFD_g, TRAES3BF001000020CFD_g, TRAES3BF001300020CFD_g, TRAES3BF002600050CFD_g, TRAES3BF003100010CFD_g, TRAES3BF003800040CFD_g, TRAES3BF003800070CFD_g, TRAES3BF004200030CFD_g, TRAES3BF007600050CFD_g, TRAES3BF009000050CFD_g, TRAES3BF009500020CFD_g,
TRAES3BF009500030CFD_g, TRAES3BF010400160CFD_g, TRAES3BF010400500CFD_g, TRAES3BF010400580CFD_g, TRAES3BF010800040CFD_g, TRAES3BF011100100CFD_g, TRAES3BF011700120CFD_g, TRAES3BF012100020CFD_g, TRAES3BF012500060CFD_g, TRAES3BF012500080CFD_g, TRAES3BF012600130CFD_g, TRAES3BF012700030CFD_g, TRAES3BF012800030CFD_g, TRAES3BF012800110CFD_g, TRAES3BF015000010CFD_g, TRAES3BF015500050CFD_g, TRAES3BF015500060CFD_g, TRAES3BF015800010CFD_TG, TRAES3BF016500010CFD_g, TRAES3BF016700010CFD_g, TRAES3BF016700050CFD_g, TRAES3BF016700080CFD_g, TRAES3BF016800060CFD_g, TRAES3BF017100040CFD_g, TRAES3BF017100050CFD_g,
TRAES3BF018300030CFD_g, TRAES3BF018600020CFD_g, TRAES3BF018700010CFD_g, TRAES3BF019000220CFD_g, TRAES3BF019300190CFD_g, TRAES3BF020300100CFD_g, TRAES3BF021100060CFD_g, TRAES3BF021300040CFD_g, TRAES3BF022400020CFD_g, TRAES3BF022400040CFD_g, TRAES3BF023000060CFD_g, TRAES3BF023600010CFD_g, TRAES3BF023700020CFD_g, TRAES3BF024300020CFD_g, TRAES3BF024600020CFD_g, TRAES3BF024700010CFD_NCG, TRAES3BF024700360CFD_g, TRAES3BF026300050CFD_g, TRAES3BF026500050CFD_g, TRAES3BF026700050CFD_g, TRAES3BF027500020CFD_g, TRAES3BF027900010CFD_g, TRAES3BF027900020CFD_g, TRAES3BF028000050CFD_g, TRAES3BF028700060CFD_g,
TRAES3BF031100020CFD_NCG, TRAES3BF031500010CFD_g, TRAES3BF031900010CFD_g, TRAES3BF032400010CFD_g, TRAES3BF032400060CFD_g, TRAES3BF033000050CFD_g, TRAES3BF033200010CFD_g, TRAES3BF033600030CFD_g, TRAES3BF033800030CFD_g, TRAES3BF033800060CFD_g, TRAES3BF033800090CFD_g, TRAES3BF033900070CFD_g, TRAES3BF033900100CFD_g, TRAES3BF035900070CFD_g, TRAES3BF035900080CFD_g, TRAES3BF035900140CFD_g, TRAES3BF035900190CFD_g, TRAES3BF037300170CFD_g, TRAES3BF037400010CFD_g, TRAES3BF037400020CFD_g, TRAES3BF037500070CFD_g, TRAES3BF038300080CFD_g, TRAES3BF039300010CFD_NCG, TRAES3BF039300030CFD_g, TRAES3BF039300170CFD_g,
TRAES3BF039500150CFD_g, TRAES3BF039800050CFD_g, TRAES3BF040500070CFD_g, TRAES3BF042100160CFD_g, TRAES3BF042200040CFD_g, TRAES3BF042300020CFD_g, TRAES3BF042500040CFD_g, TRAES3BF043100010CFD_g, TRAES3BF043500040CFD_TG, TRAES3BF043500070CFD_g, TRAES3BF043700150CFD_g, TRAES3BF044000030CFD_TG, TRAES3BF044000060CFD_g, TRAES3BF044000090CFD_g, TRAES3BF044200040CFD_g, TRAES3BF044200220CFD_g, TRAES3BF044200230CFD_g, TRAES3BF045500380CFD_g, TRAES3BF045900030CFD_g, TRAES3BF046300160CFD_g, TRAES3BF046400050CFD_g, TRAES3BF047400040CFD_g, TRAES3BF047500030CFD_g, TRAES3BF047500040CFD_g, TRAES3BF048200110CFD_g,
TRAES3BF048400050CFD_g, TRAES3BF048900090CFD_g, TRAES3BF049800100CFD_g, TRAES3BF050300010CFD_g, TRAES3BF050800050CFD_g, TRAES3BF050800360CFD_g, TRAES3BF050900050CFD_g, TRAES3BF051200130CFD_g, TRAES3BF051600050CFD_g, TRAES3BF052700070CFD_g, TRAES3BF053100170CFD_g, TRAES3BF053100390CFD_g, TRAES3BF053100400CFD_g, TRAES3BF053300030CFD_g, TRAES3BF053500040CFD_g, TRAES3BF054800060CFD_g, TRAES3BF056300050CFD_g, TRAES3BF056800100CFD_g, TRAES3BF056800110CFD_g, TRAES3BF057400050CFD_g, TRAES3BF057400070CFD_g, TRAES3BF057400130CFD_g, TRAES3BF057400150CFD_g, TRAES3BF057500030CFD_g, TRAES3BF058200030CFD_g,
TRAES3BF058300010CFD_g, TRAES3BF058700080CFD_g, TRAES3BF059500010CFD_g, TRAES3BF060200010CFD_g, TRAES3BF060500160CFD_g, TRAES3BF060500360CFD_g, TRAES3BF060700090CFD_g, TRAES3BF061100170CFD_g, TRAES3BF061200010CFD_g, TRAES3BF061600050CFD_g, TRAES3BF062000020CFD_g, TRAES3BF062700020CFD_g, TRAES3BF062900030CFD_g, TRAES3BF063800020CFD_g, TRAES3BF064700070CFD_g, TRAES3BF065400030CFD_g, TRAES3BF065400170CFD_g, TRAES3BF066000110CFD_g, TRAES3BF066900010CFD_g, TRAES3BF067800040CFD_g, TRAES3BF067800110CFD_g, TRAES3BF068600030CFD_g, TRAES3BF068700030CFD_g, TRAES3BF068700080CFD_g, TRAES3BF068800020CFD_g,
TRAES3BF068900080CFD_g, TRAES3BF069100060CFD_g, TRAES3BF069600260CFD_g, TRAES3BF069600280CFD_g, TRAES3BF069600300CFD_g, TRAES3BF069600320CFD_g, TRAES3BF070600050CFD_g, TRAES3BF071100050CFD_g, TRAES3BF071100070CFD_g, TRAES3BF071300060CFD_g, TRAES3BF072400220CFD_g, TRAES3BF073300090CFD_g, TRAES3BF073500010CFD_g, TRAES3BF073700160CFD_g, TRAES3BF074100030CFD_g, TRAES3BF074200020CFD_g, TRAES3BF074800040CFD_g, TRAES3BF074800110CFD_g, TRAES3BF074800120CFD_g, TRAES3BF074900030CFD_g, TRAES3BF075800040CFD_NCG, TRAES3BF076300080CFD_g, TRAES3BF076800040CFD_g, TRAES3BF079700030CFD_g, TRAES3BF079900100CFD_g,
TRAES3BF080500030CFD_g, TRAES3BF080700060CFD_g, TRAES3BF082100040CFD_g, TRAES3BF082800210CFD_g, TRAES3BF083000070CFD_g, TRAES3BF083000080CFD_g, TRAES3BF083000110CFD_g, TRAES3BF083800010CFD_g, TRAES3BF084600040CFD_g, TRAES3BF085400040CFD_g, TRAES3BF086800120CFD_g, TRAES3BF087600010CFD_g, TRAES3BF087600030CFD_g, TRAES3BF087700010CFD_RG, TRAES3BF087800030CFD_g, TRAES3BF088500040CFD_g, TRAES3BF089200070CFD_g, TRAES3BF089500090CFD_g, TRAES3BF089900030CFD_g, TRAES3BF090100130CFD_g, TRAES3BF090100140CFD_g, TRAES3BF090200010CFD_g, TRAES3BF090300100CFD_g, TRAES3BF090300140CFD_g, TRAES3BF090400100CFD_g,
TRAES3BF090800060CFD_g, TRAES3BF090900090CFD_g, TRAES3BF091000060CFD_g, TRAES3BF091100010CFD_g, TRAES3BF091100020CFD_g, TRAES3BF091100200CFD_g, TRAES3BF091400410CFD_g, TRAES3BF091500080CFD_g, TRAES3BF091600180CFD_g, TRAES3BF091600190CFD_g, TRAES3BF091600260CFD_g, TRAES3BF092200050CFD_g, TRAES3BF093300010CFD_g, TRAES3BF094000010CFD_g, TRAES3BF094100040CFD_g, TRAES3BF096800100CFD_g, TRAES3BF096800140CFD_g, TRAES3BF096900080CFD_g, TRAES3BF097200020CFD_g, TRAES3BF097800020CFD_g, TRAES3BF098600070CFD_g, TRAES3BF098800100CFD_g, TRAES3BF099000060CFD_g, TRAES3BF099200070CFD_g, TRAES3BF099600100CFD_g,
TRAES3BF099900070CFD_g, TRAES3BF100100080CFD_g, TRAES3BF100600010CFD_TG, TRAES3BF101100090CFD_g, TRAES3BF102200070CFD_g, TRAES3BF102900010CFD_g, TRAES3BF102900020CFD_g, TRAES3BF103100020CFD_g, TRAES3BF104200040CFD_g, TRAES3BF104400030CFD_g, TRAES3BF104400050CFD_g, TRAES3BF104400150CFD_g, TRAES3BF104700020CFD_g, TRAES3BF105300110CFD_g, TRAES3BF105800020CFD_g, TRAES3BF105800040CFD_g, TRAES3BF106700030CFD_g, TRAES3BF108400010CFD_g, TRAES3BF108700100CFD_g, TRAES3BF108800010CFD_g, TRAES3BF108800060CFD_g, TRAES3BF108800070CFD_g, TRAES3BF109300030CFD_g, TRAES3BF110300160CFD_g, TRAES3BF111300030CFD_g,
TRAES3BF112300010CFD_g, TRAES3BF112800020CFD_g, TRAES3BF113300050CFD_g, TRAES3BF113400100CFD_g, TRAES3BF113800010CFD_g, TRAES3BF114000080CFD_g, TRAES3BF114800020CFD_g, TRAES3BF115000220CFD_g, TRAES3BF115600240CFD_g, TRAES3BF116200480CFD_g, TRAES3BF116200500CFD_g, TRAES3BF116600030CFD_g, TRAES3BF117200080CFD_g, TRAES3BF118000020CFD_g, TRAES3BF118000070CFD_g, TRAES3BF119200010CFD_g, TRAES3BF122000040CFD_g, TRAES3BF128500120CFD_g, TRAES3BF128700040CFD_g, TRAES3BF128700050CFD_g, TRAES3BF133900030CFD_g, TRAES3BF136400060CFD_g, TRAES3BF136800080CFD_g, TRAES3BF137200030CFD_g, TRAES3BF139100060CFD_g,
TRAES3BF142500030CFD_g, TRAES3BF150300010CFD_g, TRAES3BF151800050CFD_g, TRAES3BF154300010CFD_g, TRAES3BF155200010CFD_g, TRAES3BF155600010CFD_g, TRAES3BF156200010CFD_g, TRAES3BF156200030CFD_g, TRAES3BF158700010CFD_g, TRAES3BF164100030CFD_g, TRAES3BF168400190CFD_g, TRAES3BF169000030CFD_g, TRAES3BF171500080CFD_g, TRAES3BF171700080CFD_g, TRAES3BF172200130CFD_g, TRAES3BF173900030CFD_g, TRAES3BF175100080CFD_g, TRAES3BF182000010CFD_g, TRAES3BF182600010CFD_g, TRAES3BF186700030CFD_g, TRAES3BF231500020CFD_g, TRAES3BF233500010CFD_g, TRAES3BF234900020CFD_g, TRAES3BF253700040CFD_g, TRAES3BF266400070CFD_g,
TRAES3BF267800010CFD_g, TRAES3BF268000040CFD_g, TRAES3BF268900010CFD_g, TRAES3BF268900050CFD_g, TRAES3BF273200010CFD_g, TRAES3BF274200030CFD_g, TRAES3BF275000020CFD_g, TRAES3BF278100030CFD_g, TRAES3BF279000260CFD_g, TRAES3BF279600010CFD_g, TRAES3BF279900040CFD_g, TRAES3BF280100010CFD_g, Traes_1AL_0121566F8, Traes_1AL_020FE13E5, Traes_1AL_053F6B12B, Traes_1AL_07B3AC9EA, Traes_1AL_0C0DFBE2C, Traes_1AL_0F8CA8C91, Traes_1AL_178EFD20C, Traes_1AL_185F58500, Traes_1AL_1E07FA17E, Traes_1AL_1F3FBE952, Traes_1AL_247E47551, Traes_1AL_248F9075E, Traes_1AL_24A602D25,
Traes_1AL_2BCECD5F2, Traes_1AL_2E9C3A36B, Traes_1AL_2FCFD98E6, Traes_1AL_324584CCA, Traes_1AL_399C1DBF5, Traes_1AL_3B018E72B, Traes_1AL_3C7BC48C5, Traes_1AL_3CB7070FF, Traes_1AL_41717830F, Traes_1AL_441433BD6, Traes_1AL_46F40DCDD, Traes_1AL_4A7E8FE4E, Traes_1AL_51D597B92, Traes_1AL_531221678, Traes_1AL_55948FAB9, Traes_1AL_57FB6CFB0, Traes_1AL_5B93FB670, Traes_1AL_5D7BD417F, Traes_1AL_66905FFA1, Traes_1AL_6A527F156, Traes_1AL_6D083DBE5, Traes_1AL_6F9D822D0, Traes_1AL_727215425, Traes_1AL_7A43105B0, Traes_1AL_81A6723C9,
Traes_1AL_81DEF8553, Traes_1AL_8E93B1B19, Traes_1AL_91970EBB9, Traes_1AL_95111FAAC, Traes_1AL_9EACB3D71, Traes_1AL_A7100841D, Traes_1AL_ABB49D675, Traes_1AL_AD08011AD, Traes_1AL_AE441D736, Traes_1AL_B5DC008B2, Traes_1AL_BE5A46FA1, Traes_1AL_C5D62B4CF, Traes_1AL_C62D86AA8, Traes_1AL_C64C85707, Traes_1AL_CD341167E, Traes_1AL_CD83B0FA4, Traes_1AL_D1D0C2774, Traes_1AL_D20D648FD, Traes_1AL_D7C90A414, Traes_1AL_DAF0517B7, Traes_1AL_DB08E00EB, Traes_1AL_E60FA09AE, Traes_1AL_EADFCA81F, Traes_1AL_ECA71C310, Traes_1AL_EFFE695B8,
Traes_1AL_F095B3F89, Traes_1AL_F245CC03B, Traes_1AL_F33489A57, Traes_1AL_F52A80CEB, Traes_1AL_F663F247B, Traes_1AL_F88FF1D4B, Traes_1AL_FFF6708F9, Traes_1AS_05916C12F, Traes_1AS_09E996677, Traes_1AS_0C27DAB0B, Traes_1AS_171AA28CA, Traes_1AS_23DF839AF, Traes_1AS_240EBA7BA, Traes_1AS_462C8AC79, Traes_1AS_480C99F78, Traes_1AS_49D9971F6, Traes_1AS_58EFB811B, Traes_1AS_655E0ECF6, Traes_1AS_67AB92E39, Traes_1AS_6896175FE, Traes_1AS_787A03D74, Traes_1AS_81D1EF87F, Traes_1AS_81D1EF87F1, Traes_1AS_8291AB55F, Traes_1AS_863D41595,
Traes_1AS_8749E47E3, Traes_1AS_90426254D, Traes_1AS_94AC40BF8, Traes_1AS_986E58F04, Traes_1AS_9A1861111, Traes_1AS_9AB835A69, Traes_1AS_9FC2E0BB3, Traes_1AS_A2ED8DA32, Traes_1AS_A79E210D7, Traes_1AS_A7B4681A7, Traes_1AS_A8AD3BE99, Traes_1AS_AB44CC48D, Traes_1AS_AC509D7F5, Traes_1AS_AEF9A11DC, Traes_1AS_BEFEF1613, Traes_1AS_D22DE2AC0, Traes_1AS_DAA3F1E02, Traes_1AS_E91219F7E, Traes_1AS_EE98F3ED0, Traes_1AS_F08B3720F, Traes_1AS_F9013A945, Traes_1AS_FAE71B5F8, Traes_1AS_FB446F3DC, Traes_1BL_031846484, Traes_1BL_0635E27C2,
Traes_1BL_089AF23BF, Traes_1BL_0B9BFEA691, Traes_1BL_0D4901F87, Traes_1BL_14FCDA235, Traes_1BL_1CF3036E4, Traes_1BL_2073CB7FD, Traes_1BL_21B0974F2, Traes_1BL_22EDF8650, Traes_1BL_262B745D1, Traes_1BL_30A8D14FE, Traes_1BL_33A3CED20, Traes_1BL_34A2B91B8, Traes_1BL_3683C84E8, Traes_1BL_3A4895EC9, Traes_1BL_3BD29FFFF, Traes_1BL_432BBE427, Traes_1BL_488EB8124, Traes_1BL_4B38B0377, Traes_1BL_4D25A4554, Traes_1BL_4EC167332, Traes_1BL_55C8D5D9D, Traes_1BL_6419FCF64, Traes_1BL_7D5F60286, Traes_1BL_7EE7B001F, Traes_1BL_820605728,
Traes_1BL_83EB4F4FA, Traes_1BL_87D534EBA, Traes_1BL_90FE12E2E, Traes_1BL_942ADE5C6, Traes_1BL_A06436818, Traes_1BL_A30620B5E, Traes_1BL_A8555A727, Traes_1BL_A8F40C64A, Traes_1BL_AE2E8D119, Traes_1BL_B451F0CE3, Traes_1BL_B7318A659, Traes_1BL_B8B4C1FB6, Traes_1BL_C202F3DE1, Traes_1BL_C4634A139, Traes_1BL_C6F202394, Traes_1BL_C706FAA2B, Traes_1BL_C9DE3E14F, Traes_1BL_D391EB3FA, Traes_1BL_D4A0D0191, Traes_1BL_DE5AFB97A, Traes_1BL_E2EE8B72D, Traes_1BL_EA11570E2, Traes_1BL_EA4B0643E, Traes_1BL_EFFEA6E06, Traes_1BL_F7B084A51,
Traes_1BS_0012F8EB1, Traes_1BS_06BB96937, Traes_1BS_081FAB9CA, Traes_1BS_0D46B6E15, Traes_1BS_15F9D276D, Traes_1BS_1EEE57162, Traes_1BS_23156BD3C, Traes_1BS_2CDDD5B91, Traes_1BS_2DB0A0050, Traes_1BS_3478EC7C9, Traes_1BS_37426DBD4, Traes_1BS_406EE2272, Traes_1BS_430564A58, Traes_1BS_45869F446, Traes_1BS_45CC4F34B, Traes_1BS_46B22F7E0, Traes_1BS_4AC06222A, Traes_1BS_52F0DAD1E1, Traes_1BS_59A651123, Traes_1BS_6076B22F5, Traes_1BS_62F9E18B0, Traes_1BS_63C28BEB9, Traes_1BS_67DABFDC5, Traes_1BS_68107B5E1, Traes_1BS_7068F56E6,
Traes_1BS_772B0A3AB, Traes_1BS_90E551722, Traes_1BS_A10F5E144, Traes_1BS_A54FE0E6B, Traes_1BS_AC2B8F2DA, Traes_1BS_AF81FE0E3, Traes_1BS_C26CCE0E9, Traes_1BS_C71876BCB, Traes_1BS_FB7D1E170, Traes_1BS_FD4687509, Traes_1DL_04628B1091, Traes_1DL_049082DFC, Traes_1DL_0616D9443, Traes_1DL_1806CFE5F1, Traes_1DL_1B30FD877, Traes_1DL_2B473C495, Traes_1DL_32315BB69, Traes_1DL_3619D1875, Traes_1DL_43133D37D, Traes_1DL_469DA1BF5, Traes_1DL_4ACF54D50, Traes_1DL_4C1B57707, Traes_1DL_50A27C9A1, Traes_1DL_541F138FA, Traes_1DL_54FEE99AD,
Traes_1DL_58BEFEE84, Traes_1DL_59EF59749, Traes_1DL_91F7E350B, Traes_1DL_9C6E346A7, Traes_1DL_A17D0D20B, Traes_1DL_A5FD05D0B, Traes_1DL_AB9D8EBCA, Traes_1DL_B35B0FD4F, Traes_1DL_B4E0123EB, Traes_1DL_B53526AB1, Traes_1DL_B77C961EA, Traes_1DL_B7AF8F4C5, Traes_1DL_BF9577AE1, Traes_1DL_C051CA830, Traes_1DL_C0A00F45C, Traes_1DL_CAED73BAB1, Traes_1DL_CC664F4B6, Traes_1DL_CFA9D789C, Traes_1DL_D25A5C76E, Traes_1DL_EDA7A1267, Traes_1DL_F79BA1493, Traes_1DL_FB2563CAC, Traes_1DS_05BECEA65, Traes_1DS_168D171D2, Traes_1DS_170745093,
Traes_1DS_22E91017C, Traes_1DS_2320B2391, Traes_1DS_31BF24319, Traes_1DS_383BB6F7A, Traes_1DS_4FAD3903A, Traes_1DS_553838359, Traes_1DS_63DD45CC7, Traes_1DS_76628BD73, Traes_1DS_7B8426507, Traes_1DS_7BA7D3B79, Traes_1DS_7BD8D52FD, Traes_1DS_818B903D7, Traes_1DS_8D70617FC, Traes_1DS_8FE31BBF3, Traes_1DS_947F6918F, Traes_1DS_98898BC2C, Traes_1DS_9D5166C61, Traes_1DS_A3C4E6A07, Traes_1DS_CA4185D11, Traes_1DS_D0A4C0082, Traes_1DS_D518C9A11, Traes_1DS_D65AB6BF8, Traes_1DS_D7033DB90, Traes_1DS_DEA870752, Traes_1DS_E3F89AD1A,
Traes_1DS_F244B4E39, Traes_1DS_F5BFD47AA1, Traes_1DS_FD6D9C488, Traes_2AL_0C4E218C4, Traes_2AL_0EFC246E71, Traes_2AL_10BB42A37, Traes_2AL_13DD5A9B7, Traes_2AL_156A85F7D, Traes_2AL_1570C07DE, Traes_2AL_15C637687, Traes_2AL_166405256, Traes_2AL_19C1560D1, Traes_2AL_1BC2CBE14, Traes_2AL_1CEB907D5, Traes_2AL_1D5B0D55C, Traes_2AL_1D7AAA2E2, Traes_2AL_1EF29E2B8, Traes_2AL_25382F498, Traes_2AL_2F1EBA9A5, Traes_2AL_3061B52C7, Traes_2AL_33548C662, Traes_2AL_37C7943DE, Traes_2AL_3F84846F1, Traes_2AL_424A330E5, Traes_2AL_42ECF9B7C,
Traes_2AL_435152104, Traes_2AL_44814E612, Traes_2AL_45E6314EF, Traes_2AL_462550327, Traes_2AL_4677AAD78, Traes_2AL_4B9B7C710, Traes_2AL_5181F4D1F, Traes_2AL_520618712, Traes_2AL_5341725FA, Traes_2AL_56CF420BA, Traes_2AL_5BFA48C2B, Traes_2AL_5F77C3DFF, Traes_2AL_63B2E5BC2, Traes_2AL_68A825535, Traes_2AL_6936D7DD0, Traes_2AL_6AB821D78, Traes_2AL_6C08D8E87, Traes_2AL_6C3F7F0A8, Traes_2AL_7616331DC, Traes_2AL_77B113F15, Traes_2AL_7828A4B5B, Traes_2AL_783493BD6, Traes_2AL_790427452, Traes_2AL_796D6C2DE, Traes_2AL_7B015F2FE,
Traes_2AL_7B60C1980, Traes_2AL_7B7A1FFDC, Traes_2AL_7C5821A85, Traes_2AL_7EBEB171F, Traes_2AL_830D29808, Traes_2AL_8314729DA, Traes_2AL_83158430E, Traes_2AL_8925D57A6, Traes_2AL_8BF94C3FC, Traes_2AL_8BF94C3FC1, Traes_2AL_8CFC7422F, Traes_2AL_8E714CD46, Traes_2AL_9374F1E2F, Traes_2AL_94F14F198, Traes_2AL_9B15EE9C8, Traes_2AL_9D18D50CB, Traes_2AL_9D78F85E2, Traes_2AL_A2BB17CE1, Traes_2AL_A6C25F741, Traes_2AL_A7FF82555, Traes_2AL_AA4A2A57D, Traes_2AL_AB7879087, Traes_2AL_AC36CAF51, Traes_2AL_B13B82BAF, Traes_2AL_B6FD3BC6C,
Traes_2AL_BAF3CDCBB, Traes_2AL_C07505E42, Traes_2AL_C4FB0D2CF, Traes_2AL_C5A1063C9, Traes_2AL_C6A5C5A9E, Traes_2AL_CF04A9EFE, Traes_2AL_D0C3751FD, Traes_2AL_D0DA9D4E5, Traes_2AL_D3715CC49, Traes_2AL_D4901FE23, Traes_2AL_D6FAF0760, Traes_2AL_D750E5897, Traes_2AL_E14DBCFFE, Traes_2AL_E27871425, Traes_2AL_E5616F78B, Traes_2AL_E9F6821DC, Traes_2AL_ED4D3BEC1, Traes_2AL_ED56E8D10, Traes_2AL_F21EC0458, Traes_2AL_F24D031AA, Traes_2AL_F27B50401, Traes_2AL_F46CE5B09, Traes_2AL_FC6DD1383, Traes_2AL_FCACEE2AC, Traes_2AL_FD35E6750,
Traes_2AS_0EA2792B8, Traes_2AS_10BDD27F9, Traes_2AS_17046D640, Traes_2AS_18956EE53, Traes_2AS_2152FF17A, Traes_2AS_26DA90311, Traes_2AS_2AAC00876, Traes_2AS_2FDAC4182, Traes_2AS_328995929, Traes_2AS_36A0A056A, Traes_2AS_42E368404, Traes_2AS_452FED53F, Traes_2AS_506D953C1, Traes_2AS_529825553, Traes_2AS_5677A964A, Traes_2AS_5C5502786, Traes_2AS_621B8FE92, Traes_2AS_656B68D08, Traes_2AS_65B2B36C2, Traes_2AS_6752A8168, Traes_2AS_6AE80EB06, Traes_2AS_743E3AAB2, Traes_2AS_7941B9D9C, Traes_2AS_7AAACC26B, Traes_2AS_838F9275B,
Traes_2AS_8BAFE8B35, Traes_2AS_8BC8B373D, Traes_2AS_952805B42, Traes_2AS_9A4BE5937, Traes_2AS_9A4BE59371, Traes_2AS_9D9D66343, Traes_2AS_A3B0031A6, Traes_2AS_B3DED4CA7, Traes_2AS_B5A6B1C99, Traes_2AS_BEC9B768B, Traes_2AS_C205A90BA, Traes_2AS_C9553D8C2, Traes_2AS_D9B22FAE2, Traes_2AS_DE7DCB294, Traes_2AS_DF1AB5AC4, Traes_2AS_E1BC5FF2C, Traes_2AS_E833C5A3C, Traes_2AS_EC4ADE04E, Traes_2AS_EE80EF583, Traes_2AS_F30070610, Traes_2AS_F415F3A0D, Traes_2AS_FEFDC29F2, Traes_2AS_FFDC62098, Traes_2BL_023BD7732, Traes_2BL_037B89A3A,
Traes_2BL_07EC87598, Traes_2BL_08787D3B4, Traes_2BL_0C3ADFA9F, Traes_2BL_0CB50EA27, Traes_2BL_1129F06C8, Traes_2BL_1724AE8A9, Traes_2BL_173580E45, Traes_2BL_177A50B76, Traes_2BL_1C7224C7A, Traes_2BL_1CB58DAF4, Traes_2BL_208DB7EDF, Traes_2BL_2619F27F8, Traes_2BL_2B376EB8D, Traes_2BL_2B45081D4, Traes_2BL_2C1B04730, Traes_2BL_2CBECCA95, Traes_2BL_2E74E325A, Traes_2BL_2FD539228, Traes_2BL_2FF046824, Traes_2BL_3625D3D5D, Traes_2BL_3BEFDDAA1, Traes_2BL_424BDA37F, Traes_2BL_429364671, Traes_2BL_435152104, Traes_2BL_4611C1667,
Traes_2BL_4A529675B, Traes_2BL_4C9953296, Traes_2BL_4E751AE2D, Traes_2BL_52D693373, Traes_2BL_55A449035, Traes_2BL_580DCA647, Traes_2BL_580DCA6471, Traes_2BL_5845E31B3, Traes_2BL_5D5DCD68E, Traes_2BL_5FD649D78, Traes_2BL_60C35B2FE, Traes_2BL_657939035, Traes_2BL_6707649D3, Traes_2BL_6FB991299, Traes_2BL_7041808D3, Traes_2BL_7194A68D3, Traes_2BL_71D6ADE38, Traes_2BL_72B6D504E, Traes_2BL_739A3AD20, Traes_2BL_75A4C21E7, Traes_2BL_77148B8D8, Traes_2BL_778FB7A6A, Traes_2BL_78B69AD87, Traes_2BL_7BC3DF5C7, Traes_2BL_7E87B8320,
Traes_2BL_809338986, Traes_2BL_84B9D3B7E, Traes_2BL_8AAE18C0B, Traes_2BL_8C0890E16, Traes_2BL_8CD42B820, Traes_2BL_8CFC7422F, Traes_2BL_95D9A2D20, Traes_2BL_971EF25B5, Traes_2BL_9A52A40DC, Traes_2BL_9D58D3765, Traes_2BL_9DABE98FB, Traes_2BL_A245B34ED, Traes_2BL_A3228F565, Traes_2BL_A3C0A1051, Traes_2BL_A42EAB22C, Traes_2BL_A6336460A, Traes_2BL_A6336460A1, Traes_2BL_A87D42F96, Traes_2BL_AACE3AEC6, Traes_2BL_AE15E0609, Traes_2BL_AE761AE4B, Traes_2BL_B06E350C2, Traes_2BL_B0D2559B2, Traes_2BL_B347A3B82, Traes_2BL_BA3D7B951,
Traes_2BL_BB048A4CD, Traes_2BL_BC0592B9E, Traes_2BL_BF24729EA, Traes_2BL_C051606EA, Traes_2BL_C2E7D2B9D, Traes_2BL_C5A1C8C48, Traes_2BL_C6A0AF0E7, Traes_2BL_C71ACBCED, Traes_2BL_CB63525D6, Traes_2BL_CDF8BB132, Traes_2BL_D26B1E5DD, Traes_2BL_D43795B54, Traes_2BL_D8E3A36FC, Traes_2BL_DA2BEB9AB, Traes_2BL_DA4247FC2, Traes_2BL_DA615F345, Traes_2BL_E0439EAC8, Traes_2BL_E19101E1B, Traes_2BL_E20B807DF, Traes_2BL_E507901E4, Traes_2BL_E7871AFBA, Traes_2BL_E932A5AC9, Traes_2BL_EAAB17C84, Traes_2BL_EBD28DCC8, Traes_2BL_EE6EFFBA7,
Traes_2BL_EED456A17, Traes_2BL_F0E3CD6D2, Traes_2BL_F2D9B274E, Traes_2BL_F304D7728, Traes_2BL_F4D4171CB, Traes_2BL_F4D4171CB1, Traes_2BL_FD6FA4C54, Traes_2BL_FDD7CBAD0, Traes_2BL_FDE5A101F, Traes_2BL_FDEA6E1DB, Traes_2BL_FDFB73D87, Traes_2BL_FF6ACBE11, Traes_2BL_FF8002798, Traes_2BS_0556636B2, Traes_2BS_0A777D375, Traes_2BS_0ABED462E, Traes_2BS_23E0AC565, Traes_2BS_263869C54, Traes_2BS_2717F7DA4, Traes_2BS_2FD1D68FB, Traes_2BS_30A763942, Traes_2BS_376A2FCDB, Traes_2BS_3FEDED0E8, Traes_2BS_40E324D13, Traes_2BS_439E3F9A5,
Traes_2BS_4914C7128, Traes_2BS_4E719BB4A, Traes_2BS_4E719BB4A1, Traes_2BS_51A5E656A, Traes_2BS_53F84A9AD, Traes_2BS_5497C0A63, Traes_2BS_5EE1EB5E7, Traes_2BS_6015BC7C6, Traes_2BS_66D0C26F4, Traes_2BS_6C75DDFE1, Traes_2BS_780D3758D, Traes_2BS_788924637, Traes_2BS_7C174F31D, Traes_2BS_7E477AD53, Traes_2BS_81588BD1F, Traes_2BS_88623CD6C, Traes_2BS_88E423F22, Traes_2BS_8BED816B1, Traes_2BS_94D8733BD, Traes_2BS_96AD09CDA, Traes_2BS_98B94C55D, Traes_2BS_9CB52FFC4, Traes_2BS_A408DDB37, Traes_2BS_A90182710, Traes_2BS_AD6DEB270,
Traes_2BS_ADCE4921E, Traes_2BS_AF9A27FE3, Traes_2BS_B4CB084ED, Traes_2BS_B56626C9D, Traes_2BS_B7DEF4B56, Traes_2BS_B88CDE912, Traes_2BS_BA3E89879, Traes_2BS_C147A862A, Traes_2BS_C3D8CE069, Traes_2BS_C5B40CA6B, Traes_2BS_C76CDBA39, Traes_2BS_C8843DDB4, Traes_2BS_CAEE18AAC, Traes_2BS_CB79BAFB1, Traes_2BS_CBB6C2F00, Traes_2BS_CFEB4BD92, Traes_2BS_D21D35E1B, Traes_2BS_DD07C2EE6, Traes_2BS_DDF26C784, Traes_2BS_E07A2637A, Traes_2BS_E15A746F5, Traes_2BS_E69184F76, Traes_2BS_E84E87A7B, Traes_2BS_E876C53E9, Traes_2BS_E9DF7190B,
Traes_2BS_EA06DD64F, Traes_2BS_EB80B2584, Traes_2BS_EDC05A7C5, Traes_2BS_F59B9FA20, Traes_2BS_F828BA5F4, Traes_2BS_F828BA5F41, Traes_2BS_F8ED79291, Traes_2BS_FC5218990, Traes_2DL_00F25E85E, Traes_2DL_011A5420C, Traes_2DL_0232E4102, Traes_2DL_03C813801, Traes_2DL_090C14E29, Traes_2DL_0ED5BDD5B, Traes_2DL_130D6031E, Traes_2DL_194C61EBA, Traes_2DL_1983B702F, Traes_2DL_1AF45DD78, Traes_2DL_213D50BC5, Traes_2DL_25ECA9D57, Traes_2DL_2BBBA8AF9, Traes_2DL_2F058E1B5, Traes_2DL_2FAB69E18, Traes_2DL_397ECC8E4, Traes_2DL_39DFBDF0B,
Traes_2DL_3AEEA1643, Traes_2DL_3B351BA27, Traes_2DL_3E4BFB46E, Traes_2DL_3F2BECA0F, Traes_2DL_408668695, Traes_2DL_41666605D, Traes_2DL_41FF07F25, Traes_2DL_488816050, Traes_2DL_4D00BC16D, Traes_2DL_5168F5470, Traes_2DL_5D3E73A0C1, Traes_2DL_5D9F57D2F, Traes_2DL_5FE860D5F, Traes_2DL_6758F646D, Traes_2DL_6816DFA52, Traes_2DL_7379D1394, Traes_2DL_776B9B786, Traes_2DL_79CAEA964, Traes_2DL_7A912B2E9, Traes_2DL_8616F1BE0, Traes_2DL_868347615, Traes_2DL_8BF5C6D4F, Traes_2DL_8CEB98016, Traes_2DL_9022C3CC4, Traes_2DL_902E4666C,
Traes_2DL_94A4AB136, Traes_2DL_995741941, Traes_2DL_A1EA8F848, Traes_2DL_A63A5FB55, Traes_2DL_A896F63CE, Traes_2DL_A940E9F00, Traes_2DL_AA291009C, Traes_2DL_ACC1F6630, Traes_2DL_AD34A7228, Traes_2DL_B0FB968D4, Traes_2DL_B5B62EE11, Traes_2DL_B8483F711, Traes_2DL_BA25FAB39, Traes_2DL_BC7F606B9, Traes_2DL_BF348914A, Traes_2DL_BF376C39F, Traes_2DL_CCB8231BA, Traes_2DL_CFF382BCC, Traes_2DL_D0B92E21B, Traes_2DL_DA7FB0A9A, Traes_2DL_DECB6FBDB, Traes_2DL_E459548B51, Traes_2DL_E5D274ADF, Traes_2DL_EA1297A24, Traes_2DL_EEEBD04E9,
Traes_2DL_F48387F4E, Traes_2DS_01D75F7C6, Traes_2DS_032B64A46, Traes_2DS_072F43960, Traes_2DS_08BEDE76B, Traes_2DS_09F083EE8, Traes_2DS_0A4ECBCC5, Traes_2DS_0DA073DBD, Traes_2DS_1356C762D, Traes_2DS_149D48FAB, Traes_2DS_1500B6F52, Traes_2DS_15F511161, Traes_2DS_17FCB8B55, Traes_2DS_22634FB3C, Traes_2DS_293A11F47, Traes_2DS_2960BDA25, Traes_2DS_2FB8696E3, Traes_2DS_3C3A2A12A, Traes_2DS_41054BBD7, Traes_2DS_4CD4C5AAD, Traes_2DS_4FD37331F, Traes_2DS_573D41BEB, Traes_2DS_5B00410CD, Traes_2DS_5C2277DB0, Traes_2DS_5DD589A3D,
Traes_2DS_606EF19F6, Traes_2DS_6634EACA7, Traes_2DS_6BECA3D66, Traes_2DS_724FFE15E, Traes_2DS_75FFCEDA7, Traes_2DS_7F9BD7E5F, Traes_2DS_88D21F26A, Traes_2DS_8DCB85D1D, Traes_2DS_8DCB85D1D1, Traes_2DS_91F993B7F, Traes_2DS_9EF7CE4FD, Traes_2DS_A270E9A2B, Traes_2DS_B1F9B7F34, Traes_2DS_B44EFB0B5, Traes_2DS_B9D014DE1, Traes_2DS_BA45672D6, Traes_2DS_BD3856CD8, Traes_2DS_C5644B902, Traes_2DS_C5644B9021, Traes_2DS_CE15FE6DC, Traes_2DS_DA2568B76, Traes_2DS_DA96FB1F9, Traes_2DS_E3708E8B6, Traes_2DS_E74DF5D13, Traes_2DS_E88D3B94E,
Traes_2DS_E941ADF2D, Traes_2DS_EB017CEB4, Traes_2DS_F04F1D341, Traes_2DS_F51385071, Traes_2DS_F6FE20D3E, Traes_2DS_FF6F7DD4A, Traes_3AL_09BE40053, Traes_3AL_10A1A8DE3, Traes_3AL_10AC1767F, Traes_3AL_10BDD27F9, Traes_3AL_17AD8A41A, Traes_3AL_1B542F920, Traes_3AL_1E254DBE9, Traes_3AL_1F6FFB489, Traes_3AL_2BD08DAA6, Traes_3AL_354BA85BB, Traes_3AL_35CA14632, Traes_3AL_5490CF370, Traes_3AL_55EAB485F, Traes_3AL_585690EFD, Traes_3AL_6AA4514CE, Traes_3AL_6B2120DEC, Traes_3AL_716569701, Traes_3AL_7498B1849, Traes_3AL_755F8E3E6,
Traes_3AL_7BF8D47A1, Traes_3AL_81C985682, Traes_3AL_84A266B0D, Traes_3AL_89A8D8809, Traes_3AL_8D3B2C3C2, Traes_3AL_8DF3A399F, Traes_3AL_8FD4F0E98, Traes_3AL_93D25580C, Traes_3AL_970EF6E45, Traes_3AL_98C6EC421, Traes_3AL_A28C10B6C, Traes_3AL_A6B2629B5, Traes_3AL_B9333A4A0, Traes_3AL_B9DCBA1E1, Traes_3AL_C156AB041, Traes_3AL_C178A21CD, Traes_3AL_C5BE59E79, Traes_3AL_C97D62D50, Traes_3AL_CE3238869, Traes_3AL_CF1E3D5D1, Traes_3AL_DC0C79FF9, Traes_3AL_E615D43E4, Traes_3AL_EA9CBB7AE, Traes_3AL_FD5AF52B2, Traes_3AL_FE735DFE9,
Traes_3AL_FFA530300, Traes_3AS_049BB6BAB, Traes_3AS_0BE833FB3, Traes_3AS_23116C584, Traes_3AS_2A0765E10, Traes_3AS_2A38006D4, Traes_3AS_333EB9874, Traes_3AS_3345E6F16, Traes_3AS_3DE42111B, Traes_3AS_3EC230946, Traes_3AS_48DBB1984, Traes_3AS_49390E32A, Traes_3AS_4E919E6081, Traes_3AS_5C3DB2EF8, Traes_3AS_6365342D1, Traes_3AS_6EEB8D2B2, Traes_3AS_6F50A325B, Traes_3AS_7D4A02371, Traes_3AS_84E68B2AB, Traes_3AS_860783913, Traes_3AS_8C46E1C58, Traes_3AS_8D918BD80, Traes_3AS_999829C22, Traes_3AS_A657A936E, Traes_3AS_B15111539
